Polypeptide chain elongation in Carnobacterium alterfunditum

Class: Protein biosynthesis. Proteins placed by automatic annotation (unreviewed entries).

Other members. Genes: efp (SAMN05878443_1054, A0A1N6G6P8)
